Ether lipid biosynthesis in Marmota monax

Class: Glycerolipid metabolism. Proteins placed by automatic annotation (unreviewed entries).

Member: alkylglycerone-phosphate synthase (EC 2.5.1.26). Genes: MONAX_5E026714 (A0A5E4ATI1)
  a long chain fatty alcohol + a 1-acylglycerone 3-phosphate = a 1-O-alkylglycerone 3-phosphate + a long-chain fatty acid + H(+) [RHEA:36171]
Member: alkylglycerone-phosphate synthase (EC 2.5.1.26). Genes: MONAX_5E026714 (A0A5E4AVL9)
  a long chain fatty alcohol + a 1-acylglycerone 3-phosphate = a 1-O-alkylglycerone 3-phosphate + a long-chain fatty acid + H(+) [RHEA:36171]
  1-hexadecanoylglycerone 3-phosphate + hexadecan-1-ol = 1-O-hexadecylglycerone 3-phosphate + hexadecanoate + H(+) [RHEA:40659]
  1-hexadecanoylglycerone 3-phosphate + a long-chain fatty acid = a 1-acylglycerone 3-phosphate + hexadecanoate [RHEA:40727]
Member: alkylglycerone-phosphate synthase (EC 2.5.1.26). Genes: MONAX_5E026714 (A0A5E4AW46)
  a long chain fatty alcohol + a 1-acylglycerone 3-phosphate = a 1-O-alkylglycerone 3-phosphate + a long-chain fatty acid + H(+) [RHEA:36171]
  1-hexadecanoylglycerone 3-phosphate + a long-chain fatty acid = a 1-acylglycerone 3-phosphate + hexadecanoate [RHEA:40727]
  1-hexadecanoylglycerone 3-phosphate + hexadecan-1-ol = 1-O-hexadecylglycerone 3-phosphate + hexadecanoate + H(+) [RHEA:40659]
